# Predicted complex ALG2-MMP14
Organism: Homo sapiens
Complex Portal accession: CPX-11199

Components:
- MMP14 (Matrix metalloproteinase-14, UniProt P50281)
- ALG2 (Alpha-1,3/1,6-mannosyltransferase ALG2, UniProt Q9H553)

hu.MAP: huMAP3_01425.1
Evidence: machine learning method evidence used in automatic assertion (ECO:0008004)